Lipoate biosynthesis in Acidilobus saccharovorans 345-15

Genome GCF_000144915.1 (Crenarchaeota); 1 of 3 orthologous groups present.

- LplA, Lipoate-protein ligase A (COG0095; EC 6.3.1.20): ASAC_RS02805 (WP_013266467.1, 272 aa)
Not found in this genome: LipA (COG0320), LipB (COG0321)
